Organism: Schistosoma mansoni. Proteins placed by automatic annotation (unreviewed entries).

Sub-pathway: D-ribose 5-phosphate from D-ribulose 5-phosphate (non-oxidative stage)
Step 1 of 1: ribose-5-phosphate isomerase (EC 5.3.1.6). Genes: G4LWP8
  aldehydo-D-ribose 5-phosphate = D-ribulose 5-phosphate [RHEA:14657]

Sub-pathway: D-glyceraldehyde 3-phosphate and beta-D-fructose 6-phosphate from D-ribose 5-phosphate and D-xylulose 5-phosphate (non-oxidative stage)
Step 2 of 3: transaldolase (EC 2.2.1.2). Genes: G4LZK0
  D-sedoheptulose 7-phosphate + D-glyceraldehyde 3-phosphate = D-erythrose 4-phosphate + beta-D-fructose 6-phosphate [RHEA:17053]

Sub-pathway: D-ribulose 5-phosphate from D-glucose 6-phosphate (oxidative stage)
Step 1 of 3: glucose-6-phosphate dehydrogenase (NADP(+)) (EC 1.1.1.49); glucose-6-phosphate dehydrogenase [NAD(P)(+)] (EC 1.1.1.363). Genes: A0A5K4F9P4
  D-glucose 6-phosphate + NADP(+) = 6-phospho-D-glucono-1,5-lactone + NADPH + H(+) [RHEA:15841]
Step 2 of 3: 6-phosphogluconolactonase (EC 3.1.1.31). Genes: G4LV80
  6-phospho-D-glucono-1,5-lactone + H2O = 6-phospho-D-gluconate + H(+) [RHEA:12556]
Step 3 of 3: phosphogluconate dehydrogenase (NADP(+)-dependent, decarboxylating) (EC 1.1.1.44). Genes: A0A5K4F8U0
  6-phospho-D-gluconate + NADP(+) = D-ribulose 5-phosphate + CO2 + NADPH [RHEA:10116]

Pathway: pentose phosphate pathway (carbohydrate degradation) in Schistosoma mansoni.
